Lipoprotein biosynthesis (diacylglyceryl transfer) in Paraburkholderia humisilvae

Class: Protein modification. Proteins placed by automatic annotation (unreviewed entries).

Member: phosphatidylglycerol--prolipoprotein diacylglyceryl transferase (EC 2.5.1.145). Genes: lgt (LMG29542_06111, A0A6J5ETZ8)
  L-cysteinyl-[prolipoprotein] + a 1,2-diacyl-sn-glycero-3-phospho-(1'-sn-glycerol) = an S-1,2-diacyl-sn-glyceryl-L-cysteinyl-[prolipoprotein] + sn-glycerol 1-phosphate + H(+) [RHEA:56712]
